allantoin degradation to ureidoglycolate I (urea producing)

Organism: Zea mays NC358
Source: MaizeGDB_E2P2_NC358 E2P2 pathway table (computationally predicted pathway/genome database)

Identifier: PWY-5697
Pathway class: Allantoin Degradation
Evidence in the reference record: computational

Summary (from the reference record of this pathway):
Many organisms that degrade (S)-(+)-allantoin do so with the concomitant production of urea. There are two steps in which urea can form during allantoin degradation, and the first of them is the conversion of allantoate to (S)-ureidoglycolate (other organisms can perform this conversion with production of ammonia, see allantoin degradation to ureidoglycolate II (ammonia producing)). The enzyme responsible for this reaction is allantoicase, also known as allantoate amidinohydrolase. The urea that is formed is usually broken down to ammonia, either directly, by the enzyme urease, or in two steps, via the intermediate urea-1-carboxylate (see Urea Degradation).

Reactions in order:
1. (S)-(+)-allantoin + H2O => H+ + allantoate (EC 3.5.2.5; ALLANTOINASE-RXN)
   enzyme: allantoinase, encoded by Zm00037ab137790, Zm00037ab439020
2. H2O + allantoate => (S)-ureidoglycolate + urea (EC 3.5.3.4; ALLANTOICASE-RXN)
   no enzyme is linked to this step in the database

Genes (2): Zm00037ab137790, Zm00037ab439020
